EMBL GEMs Halomonas desiderata SP1: Central Metabolism
Organism: Halomonas desiderata SP1
4 reactions and 7 genes.
The model file names no subsystems; reactions are grouped by the subsystem or pathway that their identifiers have in BiGG, VMH, KEGG or MetaCyc, so a group may be only a fragment of its pathway.

- FAD + Glycerol 3-phosphate → Dihydroxyacetone phosphate + FADH2 in the cytosol. Glycerol-3-phosphate dehydrogenase (FAD) (EC 1.1.99.5), encoded by WP_086509596.1.
- H+ + NADPH + Succinic semialdehyde ⇌ Gamma-hydroxybutyrate + NADP+ in the cytosol. Gamma-hydroxybutyrate dehydrogenase (NADPH) (EC 1.1.1.-, 1.1.1.), encoded by WP_086511802.1.
- Myo-Inositol + NAD+ → H+ + NADH + 2-Inosose in the cytosol. Inositol 2-dehydrogenase (EC 1.1.1.18), encoded by WP_086508598.1 or C4S71_RS19675.
- Acetoacetate + Succinyl-CoA → Acetoacetyl-CoA + Succinate in the cytosol. 3-oxoacid CoA-transferase (Succinyl-CoA: acetoacetate) (EC 2.8.3.5), encoded by WP_086508435.1 or WP_086511373.1 or (WP_086508435.1 and WP_086508436.1) or (WP_086508435.1 and WP_086511373.1).